Carbohydrate-active enzymes of one genome, by CAZy family (locus or protein name [GenBank protein]).
Glycoside Hydrolases (GH) in 29 proteins; GlycosylTransferases (GT) in 44 proteins; Carbohydrate Esterases (CE) in 16 proteins; Carbohydrate-Binding Modules (CBM) in 5 proteins

GH1 (1): DDT47_05980 [AWG58630.1]
GH3 (1): DDT47_23845 [AWG61739.1]
GH6 (1): DDT47_22250 [AWG61456.1]
GH13 (2): DDT47_13695 [AWG59975.1]; DDT47_14195 [AWG62152.1]
GH15 (2): DDT47_13305 [AWG59911.1]; DDT47_18760 (OtsB) [AWG60856.1]
GH16 (2): DDT47_12845 [AWG62122.1]; DDT47_22450 [AWG62333.1]
GH19 (1): DDT47_15680 [AWG62189.1]
GH27 (1): DDT47_24410 [AWG61841.1]
GH38 (1): DDT47_00370 [AWG57640.1]
GH57 (1): DDT47_05010 [AWG58458.1]
GH63 (1): DDT47_21905 [AWG61397.1]
GH76 (1): DDT47_00160 [AWG57600.1]
GH183 (3): DDT47_04535 [AWG58370.1]; DDT47_20080 [AWG61079.1]; DDT47_21630 [AWG61345.1]
GH184 (1): DDT47_19930 [AWG61054.1]
GHnc (8): DDT47_16130 [AWG60392.1]; DDT47_13525 [AWG59950.1]; DDT47_01115 [AWG57769.1]; DDT47_17380 [AWG60617.1]; DDT47_14705 [AWG60149.1]; DDT47_13980 [AWG60021.1]; DDT47_22225 [AWG61454.1]; DDT47_22130 [AWG61439.1]
GT1 (7): DDT47_22690 [AWG61530.1]; DDT47_22730 (fragment) [AWG62339.1]; DDT47_22685 [AWG61529.1]; DDT47_00955 [AWG57741.1]; DDT47_00980 [AWG57744.1]; DDT47_06635 [AWG58746.1]; DDT47_00995 [AWG57747.1]
GT2 (7): DDT47_17235 [AWG62217.1]; DDT47_20810 [AWG61206.1]; DDT47_10990 [AWG59501.1]; DDT47_03845 [AWG58250.1]; DDT47_02740 (MftF) [AWG58047.1]; DDT47_19120 [AWG60916.1]; DDT47_20655 [AWG61176.1]
GT4 (11): DDT47_16790 [AWG60511.1]; DDT47_07675 [AWG58922.1]; DDT47_16810 [AWG60515.1]; DDT47_05005 [AWG58457.1]; DDT47_12100 [AWG59696.1]; DDT47_01225 (MshA) [AWG57788.1]; DDT47_02220 [AWG57960.1]; DDT47_11115 [AWG59524.1]; DDT47_16785 [AWG60510.1]; DDT47_14765 [AWG60160.1]; DDT47_23735 [AWG61719.1]
GT20 (1): DDT47_00780 [AWG57710.1]
GT28 (1): DDT47_11950 (MurG) [AWG59671.1]
GT35 (2): DDT47_12770 [AWG59815.1]; DDT47_14190 [AWG60057.1]
GT39 (1): DDT47_16340 [AWG60430.1]
GT51 (2): DDT47_19770 [AWG61029.1]; DDT47_22000 [AWG61415.1]
GT53 (3): DDT47_20740 [AWG61192.1]; DDT47_20735 [AWG61191.1]; DDT47_20720 [AWG61188.1]
GT81 (1): DDT47_14790 [AWG60164.1]
GT85 (1): DDT47_20715 [AWG61187.1]
GT87 (4): DDT47_21195 [AWG61272.1]; DDT47_12055 [AWG59688.1]; DDT47_15005 [AWG60197.1]; DDT47_20380 [AWG61132.1]
GT89 (1): DDT47_20795 [AWG61203.1]
GT119 (2): DDT47_11955 (FtsW) [AWG59672.1]; DDT47_21530 [AWG61329.1]
CE1 (4): DDT47_13625 [AWG59966.1]; DDT47_20785 [AWG61201.1]; DDT47_20790 [AWG61202.1]; DDT47_20780 [AWG61200.1]
CE4 (3): DDT47_19395 [AWG60961.1]; DDT47_07245 (PuuE) [AWG58850.1]; DDT47_15300 [AWG60248.1]
CE5 (6): DDT47_03080 [AWG58113.1]; DDT47_05560 [AWG61967.1]; DDT47_02850 [AWG58068.1]; DDT47_03075 [AWG58112.1]; DDT47_24105 [AWG61788.1]; DDT47_03090 [AWG58115.1]
CE9 (1): DDT47_20000 (NagA) [AWG61064.1]
CE14 (2): DDT47_15485 (McA) [AWG60280.1]; DDT47_01430 (McA) [AWG61889.1]
CBM2 (1): DDT47_09335 [AWG59213.1]
CBM48+GH13 (2): DDT47_14200 [AWG60058.1]; DDT47_08715 (GlgX) [AWG59110.1]
CBM50 (1): DDT47_10180 [AWG59358.1]
CBM50+CBM50 (1): DDT47_22125 [AWG61438.1]

This is Mycobacteroides abscessus G141.